Organism: Mus musculus (translated from human by orthology)

Regulation collected from pathway and interaction resources:
1. Chm inhibits [this gene product] [SIGNOR; PMID 18532927]
2. Myc (Myc proto-oncogene protein) activates [this gene product] [SPIKE; PMID 17093053]
3. Binding partners, no direction known: B4galt7 [HuRI, IntAct; PMID 25416956, 32296183]; Chml [HINT, HPRD; PMID 12535645, 33961781]; Ptp4a2 [HINT, HPRD, Lit-BM-17; PMID 11447212, 33961781, 26186194]; Rabggta [HINT, HuRI, IntAct; PMID 33961781, 35271311, 32296183]; Wdr4 [HuRI, IntAct; PMID 25416956, 32296183]

Target: Rabggtb
Identifier: Q3TVF4